Organism: Oropetium thomaeum
Source: MapMan bin assignment (PLAZA 5.0)

Maltose transporter (1):
Ot_Chr6_gn37020

Glucose transporter (1):
Ot_Chr3_g07042

MapMan bin: Carbohydrate metabolism > starch metabolism > degradation > sugar translocation
Identifier: 3.2.3.4
Parent bin: Carbohydrate metabolism > starch metabolism > degradation
Child terms with annotated genes: Carbohydrate metabolism > starch metabolism > degradation > sugar translocation > maltose transporter (MEX) (1); Carbohydrate metabolism > starch metabolism > degradation > sugar translocation > glucose transporter (GlcT) (1)
